Oxidative phosphorylation - Candidatus Malacoplasma girerdii
KEGG pathway mgj00190
Organism: Candidatus Malacoplasma girerdii (Prokaryotes > Bacteria > Mycoplasmatota > Malacoplasma)
Genes are placed on KEGG's reference pathway by orthology. The organism may not use every step.
Only part of this genome's gene assignments is listed here.
Class: Metabolism > Energy metabolism

Genes:
  ppa (MGM1_5630): inorganic pyrophosphatase [K01507; EC 3.6.1.1]
  atpB (MGM1_4310): F-type H+-transporting ATPase subunit a [K02108]
  atpF (MGM1_4330): F-type H+-transporting ATPase subunit b [K02109]
  atpE (MGM1_4320): F-type H+-transporting ATPase subunit c [K02110]
  atpA (MGM1_4350): F-type H+/Na+-transporting ATPase subunit alpha [K02111; EC 7.1.2.2, 7.2.2.1]
  atpD (MGM1_4370): F-type H+/Na+-transporting ATPase subunit beta [K02112; EC 7.1.2.2, 7.2.2.1]
  atpH (MGM1_4340): F-type H+-transporting ATPase subunit delta [K02113]
  atpG (MGM1_4360): F-type H+-transporting ATPase subunit gamma [K02115]
